RNA degradation - Ralstonia mannitolilytica
KEGG pathway rmn03018
Organism: Ralstonia mannitolilytica (Prokaryotes > Bacteria > Betaproteobacteria > Ralstonia)
Genes are placed on KEGG's reference pathway by orthology. The organism may not use every step.
Only part of this genome's gene assignments is listed here.
Class: Genetic Information Processing > Folding, sorting and degradation

## Genes
TK49_13090: polyphosphate kinase [K00937; EC 2.7.4.1]
TK49_13865: polynucleotide phosphorylase/polyadenylase [K00962; EC 2.7.7.8]
TK49_16095: poly(A) polymerase [K00970; EC 2.7.7.19]
eno (TK49_09765): enolase [K01689; EC 4.2.1.11]
rho (TK49_10045): transcription termination factor Rho [K03628]
TK49_00775: ATP-dependent DNA helicase RecQ [K03654; EC 5.6.2.4]
TK49_10210: RNA-binding protein Hfq [K03666]
dnaK (TK49_16135): molecular chaperone DnaK [K04043]
groEL (TK49_07235): molecular chaperone GroEL [K04077; EC 5.6.1.7]
groEL (TK49_07265): molecular chaperone GroEL [K04077; EC 5.6.1.7]
TK49_09430: ribonuclease E [K08300; EC 3.1.26.12]
TK49_06320: RNA pyrophosphohydrolase [K08311; EC 3.6.1.-]
TK49_05815: RNA helicase [K11927; EC 5.6.2.7]
TK49_14465: DEAD/DEAH box helicase [K11927; EC 5.6.2.7]
TK49_10255: ribonuclease R [K12573; EC 3.1.13.1]
TK49_02695: polyphosphate kinase [K22468; EC 2.7.4.34]
